Pathway: Lipoic acid metabolism - Candidatus Micrarchaeum sp. A_DKE
KEGG pathway miy00785
Organism: Candidatus Micrarchaeum sp. A_DKE (Prokaryotes > Archaea > Microcaldota > Micrarchaeum)
Genes are placed on KEGG's reference pathway by orthology. The organism may not use every step.
Only part of this genome's gene assignments is listed here.
Class: Metabolism > Metabolism of cofactors and vitamins

Pyruvate oxidation, pyruvate => acetyl-CoA (module M00307, complete in this genome)
(1) Pyruvate + Thiamin diphosphate => 2-(alpha-Hydroxyethyl)thiamine diphosphate. Pyruvate + Thiamin diphosphate <=> 2-(alpha-Hydroxyethyl)thiamine diphosphate + CO2 (R00014, EC 1.2.4.1). Catalysed by pyruvate dehydrogenase E1 component subunit alpha: Micr_00700; pyruvate dehydrogenase E1 component subunit beta: Micr_00701.
(2) 2-(alpha-Hydroxyethyl)thiamine diphosphate + Enzyme N6-(lipoyl)lysine <=> [Dihydrolipoyllysine-residue acetyltransferase] S-acetyldihydrolipoyllysine + Thiamin diphosphate (R03270, EC 1.2.4.1). Catalysed by pyruvate dehydrogenase E1 component subunit alpha: Micr_00700; pyruvate dehydrogenase E1 component subunit beta: Micr_00701.
(3) [Dihydrolipoyllysine-residue acetyltransferase] S-acetyldihydrolipoyllysine => Acetyl-CoA + Enzyme N6-(dihydrolipoyl)lysine. Acetyl-CoA + Enzyme N6-(dihydrolipoyl)lysine <=> CoA + [Dihydrolipoyllysine-residue acetyltransferase] S-acetyldihydrolipoyllysine (R02569, EC 2.3.1.12). Catalysed by pyruvate dehydrogenase E2 component (dihydrolipoyllysine-residue acetyltransferase): Micr_00702.
Alternative to steps 1-3: Pyruvate => Acetyl-CoA. Pyruvate + CoA + NAD+ <=> Acetyl-CoA + CO2 + NADH + H+ (R00209, EC 1.2.1.104). Catalysed by pyruvate dehydrogenase E1 component subunit alpha: Micr_00700; pyruvate dehydrogenase E1 component subunit beta: Micr_00701; dihydrolipoyl dehydrogenase: lpdA_4 (Micr_00703); pyruvate dehydrogenase E2 component (dihydrolipoyllysine-residue acetyltransferase): Micr_00702.
(4) Enzyme N6-(dihydrolipoyl)lysine <=> Enzyme N6-(lipoyl)lysine. Enzyme N6-(dihydrolipoyl)lysine + NAD+ <=> Enzyme N6-(lipoyl)lysine + NADH + H+ (R07618, EC 1.8.1.4). Catalysed by dihydrolipoyl dehydrogenase: lpdA_4.

Further reactions
Dihydrolipoylprotein <=> Lipoylprotein. Dihydrolipoylprotein + NAD+ <=> Lipoylprotein + NADH + H+ (R03815, EC 1.8.1.4). Catalysed by dihydrolipoyl dehydrogenase: lpdA_4.
(R)-Lipoate => Lipoyl-AMP. ATP + (R)-Lipoate <=> Diphosphate + Lipoyl-AMP (R07770, EC 6.3.1.20). Catalysed by lipoate---protein ligase: Micr_00728.
Octanoic acid => [Lipoyl-carrier protein E2]-N6-octanoyl-L-lysine. ATP + Octanoic acid + Lipoyl-carrier protein E2 <=> [Lipoyl-carrier protein E2]-N6-octanoyl-L-lysine + AMP + Diphosphate (R12429, EC 6.3.1.20). Catalysed by lipoate---protein ligase: Micr_00728.
(R)-Lipoate => Lipoylprotein. ATP + (R)-Lipoate + Glycine cleavage system H <=> Lipoylprotein + AMP + Diphosphate (R12433, EC 6.3.1.20). Catalysed by lipoate---protein ligase: Micr_00728.
Dihydrolipoate => Dihydrolipoyl-AMP. ATP + Dihydrolipoate <=> Dihydrolipoyl-AMP + Diphosphate (R12434). Catalysed by lipoate---protein ligase: Micr_00728.
(R)-Lipoate => Enzyme N6-(lipoyl)lysine. ATP + (R)-Lipoate + Lipoyl-carrier protein E2 <=> Enzyme N6-(lipoyl)lysine + AMP + Diphosphate (R12449, EC 6.3.1.20). Catalysed by lipoate---protein ligase: Micr_00728.

Modules complete in this genome
Pyruvate oxidation, pyruvate => acetyl-CoA (M00307)
